A KEGG organism pathway
Organism: Mycobacterium paraintracellulare (Prokaryotes > Bacteria > Actinomycetota > Mycobacterium)
Derived from the reference map by orthology, which does not show that the pathway is active here.

## Reaction sequence 1
Step 1: 3-Phospho-D-glycerate => 3-Phosphonooxypyruvate. 3-Phospho-D-glycerate + NAD+ <=> 3-Phosphonooxypyruvate + NADH + H+ (R01513, EC 1.1.1.95). Catalysed by D-3-phosphoglycerate dehydrogenase / 2-oxoglutarate reductase: OCQ_18030, OCQ_37860, OCQ_44400.
Step 2: 3-Phosphonooxypyruvate => O-Phospho-L-serine. O-Phospho-L-serine + 2-Oxoglutarate <=> 3-Phosphonooxypyruvate + L-Glutamate (R04173, EC 2.6.1.52). Catalysed by phosphoserine aminotransferase: OCQ_08960.
Step 3: O-Phospho-L-serine => L-Serine. O-Phospho-L-serine + H2O <=> L-Serine + Orthophosphate (R00582, EC 3.1.3.3). Catalysed by phosphoserine phosphatase: OCQ_38550.

## Reaction sequence 2
Step 1: 5-Amino-6-(1-D-ribitylamino)uracil => 5-Amino-5-(4-hydroxybenzyl)-6-(D-ribitylimino)-5,6-dihydrouracil. 5-Amino-6-(1-D-ribitylamino)uracil + L-Tyrosine + S-Adenosyl-L-methionine <=> 5-Amino-5-(4-hydroxybenzyl)-6-(D-ribitylimino)-5,6-dihydrouracil + Iminoglycine + L-Methionine + 5'-Deoxyadenosine (R12161, EC 2.5.1.147). Catalysed by FO synthase: OCQ_12250, OCQ_17070.
Step 2: 5-Amino-5-(4-hydroxybenzyl)-6-(D-ribitylimino)-5,6-dihydrouracil => 7,8-Didemethyl-8-hydroxy-5-deazariboflavin. 5-Amino-5-(4-hydroxybenzyl)-6-(D-ribitylimino)-5,6-dihydrouracil + S-Adenosyl-L-methionine <=> 7,8-Didemethyl-8-hydroxy-5-deazariboflavin + Ammonia + L-Methionine + 5'-Deoxyadenosine (R12162, EC 4.3.1.32). Catalysed by FO synthase: OCQ_12250, OCQ_17070.
Step 3: New starting compound: (2S)-2-Phospholactate => (2S)-Lactyl-2-diphospho-5'-guanosine. (2S)-2-Phospholactate + GTP <=> (2S)-Lactyl-2-diphospho-5'-guanosine + Diphosphate (R09397, EC 2.7.7.68). Catalysed by 2-phospho-L-lactate/phosphoenolpyruvate guanylyltransferase: OCQ_37720.
Step 4: (2S)-Lactyl-2-diphospho-5'-guanosine + 7,8-Didemethyl-8-hydroxy-5-deazariboflavin => Coenzyme F420-0. 7,8-Didemethyl-8-hydroxy-5-deazariboflavin + (2S)-Lactyl-2-diphospho-5'-guanosine <=> Coenzyme F420-0 + GMP (R09398, EC 2.7.8.28). Catalysed by LPPG:FO 2-phospho-L-lactate transferase: OCQ_42100.
Step 5: Coenzyme F420-0 => Coenzyme F420-1. Coenzyme F420-0 + GTP + L-Glutamate <=> Coenzyme F420-1 + GDP + Orthophosphate (R09399, EC 6.3.2.31). Catalysed by dehydro coenzyme F420 reductase / coenzyme F420-0:L-glutamate ligase / coenzyme F420-1:gamma-L-glutamate ligase: OCQ_42110.
Step 6: Coenzyme F420-1 => Coenzyme F420. Coenzyme F420-1 + GTP + L-Glutamate <=> Coenzyme F420 + GDP + Orthophosphate (R09400, EC 6.3.2.34). Catalysed by dehydro coenzyme F420 reductase / coenzyme F420-0:L-glutamate ligase / coenzyme F420-1:gamma-L-glutamate ligase: OCQ_42110.

## Reaction sequence 3 (genes listed for only part of it)
Step 1: D-Ribulose 5-phosphate + Formaldehyde => D-arabino-Hex-3-ulose 6-phosphate. Reaction R05338. No gene is listed for this step.
Step 2: D-arabino-Hex-3-ulose 6-phosphate => D-Fructose 6-phosphate. Reaction R05339. No gene is listed for this step.
Step 3: D-Fructose 6-phosphate => D-Fructose 1,6-bisphosphate. ATP + D-Fructose 6-phosphate <=> ADP + D-Fructose 1,6-bisphosphate (R00756, EC 2.7.1.11). Catalysed by ATP-dependent phosphofructokinase / diphosphate-dependent phosphofructokinase: OCQ_37980.
Step 4: D-Fructose 1,6-bisphosphate <=> D-Glyceraldehyde 3-phosphate. D-Fructose 1,6-bisphosphate <=> Glycerone phosphate + D-Glyceraldehyde 3-phosphate (R01068, EC 4.1.2.13). Catalysed by fructose-bisphosphate aldolase, class I: OCQ_52090; fructose-bisphosphate aldolase, class II: OCQ_47970.

## Further reactions
- Glycine => L-Serine. 5,10-Methylenetetrahydrofolate + Glycine + H2O <=> Tetrahydrofolate + L-Serine (R00945, EC 2.1.2.1). Catalysed by glycine hydroxymethyltransferase: OCQ_11220.
- 2-Phospho-D-glycerate <=> Phosphoenolpyruvate. 2-Phospho-D-glycerate <=> Phosphoenolpyruvate + H2O (R00658, EC 4.2.1.11). Catalysed by enolase 1/2/3: OCQ_10620.
- Phosphoenolpyruvate => Oxaloacetate. Orthophosphate + Oxaloacetate <=> H2O + Phosphoenolpyruvate + CO2 (R00345, EC 4.1.1.31). Catalysed by phosphoenolpyruvate carboxylase: OCQ_32980.
- Oxaloacetate => (S)-Malate. (S)-Malate + NAD+ <=> Oxaloacetate + NADH + H+ (R00342, EC 1.1.1.37). Catalysed by malate dehydrogenase: OCQ_12870.
- 5,10-Methylenetetrahydromethanopterin => 5-Methyl-5,6,7,8-tetrahydromethanopterin. 5,10-Methylenetetrahydromethanopterin + Reduced coenzyme F420 <=> 5-Methyl-5,6,7,8-tetrahydromethanopterin + Coenzyme F420 (R04464, EC 1.5.98.2). Catalysed by 5,10-methylenetetrahydromethanopterin reductase: OCQ_23580, OCQ_29400, OCQ_40880.
- Acetate <=> Acetyl phosphate. ATP + Acetate <=> ADP + Acetyl phosphate (R00315, EC 2.7.2.1). Catalysed by acetate kinase: OCQ_47710.
- Acetyl phosphate <=> Acetyl-CoA. Acetyl-CoA + Orthophosphate <=> CoA + Acetyl phosphate (R00230, EC 2.3.1.8). Catalysed by phosphate acetyltransferase: OCQ_47720.
- Acetate <=> Acetyl-CoA. ATP + Acetate + CoA <=> AMP + Diphosphate + Acetyl-CoA (R00235, EC 6.2.1.1). Catalysed by acetyl-CoA synthetase: OCQ_04080.
- (2R)-3-Sulfolactate => 3-Sulfopyruvate. (2R)-3-Sulfolactate + NAD+ <=> 3-Sulfopyruvate + NADH + H+ (R07136, EC 1.1.1.37). Catalysed by malate dehydrogenase: OCQ_12870.
- D-Fructose 1,6-bisphosphate => D-Fructose 6-phosphate. D-Fructose 1,6-bisphosphate + H2O <=> D-Fructose 6-phosphate + Orthophosphate (R00762, EC 3.1.3.11). Catalysed by fructose-1,6-bisphosphatase II: OCQ_11290.
- L-Serine => 5,10-Methylenetetrahydromethanopterin. L-Serine + 5,6,7,8-Tetrahydromethanopterin <=> 5,10-Methylenetetrahydromethanopterin + Glycine + H2O (R09099, EC 2.1.2.1). Catalysed by glycine hydroxymethyltransferase: OCQ_11220.
- 2-Phospho-D-glycerate <=> 3-Phospho-D-glycerate (R01518, EC 5.4.2.11). Catalysed by 2,3-bisphosphoglycerate-dependent phosphoglycerate mutase: OCQ_46590.
- Phosphoenolpyruvate => Enolpyruvoyl-2-diphospho-5'-guanosine. Phosphoenolpyruvate + GTP <=> Enolpyruvoyl-2-diphospho-5'-guanosine + Diphosphate (R12646, EC 2.7.7.105). Catalysed by 2-phospho-L-lactate/phosphoenolpyruvate guanylyltransferase: OCQ_37720.
- Enolpyruvoyl-2-diphospho-5'-guanosine + 7,8-Didemethyl-8-hydroxy-5-deazariboflavin => Dehydro coenzyme F420-0. Enolpyruvoyl-2-diphospho-5'-guanosine + 7,8-Didemethyl-8-hydroxy-5-deazariboflavin <=> GMP + Dehydro coenzyme F420-0 (R12648, EC 2.7.8.28). Catalysed by LPPG:FO 2-phospho-L-lactate transferase: OCQ_42100.
- Dehydro coenzyme F420-0 => Coenzyme F420-0. Coenzyme F420-0 + FMN <=> Dehydro coenzyme F420-0 + Reduced FMN (R12720, EC 1.3.8.17). Catalysed by dehydro coenzyme F420 reductase / coenzyme F420-0:L-glutamate ligase / coenzyme F420-1:gamma-L-glutamate ligase: OCQ_42110.
- Formate => CO2. Formate + NAD+ <=> H+ + CO2 + NADH (R00519, EC 1.17.1.9). Catalysed by formate dehydrogenase: OCQ_49410.
- Pyruvate => Phosphoenolpyruvate. ATP + Pyruvate + H2O <=> AMP + Phosphoenolpyruvate + Orthophosphate (R00199, EC 2.7.9.2). Catalysed by pyruvate, water dikinase: OCQ_16790, OCQ_27810, OCQ_27880.
- S-(Hydroxymethyl)glutathione => S-Formylglutathione. S-(Hydroxymethyl)glutathione + NAD+ <=> S-Formylglutathione + NADH + H+ (R06983, EC 1.1.1.284). Catalysed by S-(hydroxymethyl)glutathione dehydrogenase / alcohol dehydrogenase: OCQ_06130, OCQ_19730.

This pathway is Methane metabolism - Mycobacterium paraintracellulare.
KEGG pathway mir00680
Class: Metabolism > Energy metabolism

Methane is metabolized principally by methanotrophs and methanogens in the global carbon cycle. Methanotrophs consume methane as the only source of carbon, while methanogens produce methane as a metabolic byproduct. Methylotrophs, which are microorganisms that can obtain energy for growth by oxidizing one-carbon compounds, such as methanol and methane, are situated between methanotrophs and methanogens. Methanogens can obtain energy for growth by converting a limited number of substrates to methane under anaerobic conditions. Three types of methanogenic pathways are known: CO2 to methane, methanol to methane, and acetate to methane. Methanogens use 2-mercaptoethanesulfonate (CoM; coenzyme M) as the terminal methyl carrier in methanogenesis and have four enzymes for CoM biosynthesis. Coenzyme B-Coenzyme M heterodisulfide reductase (Hdr), requiring for the final reaction steps of methanogenic pathway, is divided into two types: cytoplasmic HdrABC in most methanogens and membrane-bound HdrED in Methanosarcina species. In methanotrophs and methyltrophs methane is oxidized to form formaldehyde, which is at the diverging point for further oxidation to CO2 for energy source and assimilation for biosynthesis. There are three pathways that convert formaldehyde to C2 or C3 compounds: serine pathway, ribulose monophosphate pathway, and xylulose monophosphate pathway. The first two pathways are found in prokaryotes and the third is found in yeast. As a special case of methylotrophs, various amines can be used as carbon sources in trimethylamine metabolism.

## Modules complete in this genome
- Serine biosynthesis, glycerate-3P => serine (M00020)
